A KEGG organism pathway
Organism: Hevea brasiliensis (rubber tree) (Eukaryotes > Plants > Eudicots > Spurge family)
Genes are placed on KEGG's reference pathway by orthology. The organism may not use every step.

Genes:
  110659825: chlorophyll a-b binding protein 6, chloroplastic-like [K08907]
  110650579: chlorophyll a-b binding protein 6, chloroplastic isoform X1 [K08907]
  110638170: chlorophyll a-b binding protein, chloroplastic [K08908]
  110638292: photosystem I chlorophyll a/b-binding protein 6, chloroplastic [K08908]
  110645088: chlorophyll a-b binding protein 8, chloroplastic [K08909]
  110666155: chlorophyll a-b binding protein P4, chloroplastic [K08910]
  110636830: chlorophyll a-b binding protein 4, chloroplastic-like [K08910]
  110667566: photosystem I chlorophyll a/b-binding protein 5, chloroplastic [K08911]
  110661837: chlorophyll a-b binding protein of LHCII type 1-like [K08912]
  110661838: chlorophyll a-b binding protein of LHCII type 1 [K08912]
  110638199: chlorophyll a-b binding protein of LHCII type 1-like [K08912]
  110638200: chlorophyll a-b binding protein of LHCII type 1-like isoform X1 [K08912]
  110653313: LOW QUALITY PROTEIN: chlorophyll a-b binding protein 151, chloroplastic-like [K08912]
  110643763: chlorophyll a-b binding protein 13, chloroplastic-like [K08914]
  110642777: chlorophyll a-b binding protein 3, chloroplastic [K08914]
  110644081: chlorophyll a-b binding protein CP29.2, chloroplastic [K08915]
  110660800: chlorophyll a-b binding protein CP29.3, chloroplastic [K08915]
  110664207: chlorophyll a-b binding protein CP26, chloroplastic-like [K08916]
  110663837: chlorophyll a-b binding protein CP26, chloroplastic-like [K08916]
  110646243: chlorophyll a-b binding protein CP24 10A, chloroplastic-like [K08917]
  110671619: chlorophyll a-b binding protein CP24 10A, chloroplastic-like [K08917]
  110658503: chlorophyll a-b binding protein 7, chloroplastic isoform X1 [K14172]

The pathway described above: Photosynthesis - antenna proteins - Hevea brasiliensis (rubber tree)
KEGG pathway hbr00196
Class: Metabolism > Energy metabolism
